Pathway: Streptomycin biosynthesis - Polymorphum gilvum
KEGG pathway pgv00521
Organism: Polymorphum gilvum (Prokaryotes > Bacteria > Alphaproteobacteria > Polymorphum)
Derived from the reference map by orthology, which does not show that the pathway is active here.
Class: Metabolism > Biosynthesis of other secondary metabolites

[dTDP-L-Rha biosynthesis, Glc-1P => dTDP-L-Rha (module M00793, partly present)]
Step 1: D-Glucose 1-phosphate => dTDP-glucose. dTTP + D-Glucose 1-phosphate <=> Diphosphate + dTDP-glucose (R02328, EC 2.7.7.24). Catalysed by glucose-1-phosphate thymidylyltransferase: SL003B_2551.
Step 2: dTDP-glucose => dTDP-4-oxo-6-deoxy-D-glucose. Reaction R06513. No gene is listed for this step.
Step 3: dTDP-4-oxo-6-deoxy-D-glucose <=> dTDP-4-dehydro-beta-L-rhamnose (R06514, EC 5.1.3.13). Catalysed by dTDP-4-dehydrorhamnose 3,5-epimerase: rfbD (SL003B_4267), SL003B_2554.
Step 4: dTDP-4-dehydro-beta-L-rhamnose => dTDP-L-rhamnose. dTDP-L-rhamnose + NADP+ <=> dTDP-4-dehydro-beta-L-rhamnose + NADPH + H+ (R02777, EC 1.1.1.133). Catalysed by dTDP-4-dehydrorhamnose reductase: SL003B_2552.

[Further reactions]
D-Glucose 1-phosphate <=> D-Glucose 6-phosphate (R08639, EC 5.4.2.2). Catalysed by phosphomannomutase / phosphoglucomutase: SL003B_3676.
1D-myo-Inositol 3-phosphate => myo-Inositol. 1D-myo-Inositol 3-phosphate + H2O <=> myo-Inositol + Orthophosphate (R01187, EC 3.1.3.25). Catalysed by myo-inositol-1(or 4)-monophosphatase: SL003B_3412, SL003B_0900, SL003B_3190.
D-Glucose => D-Glucose 6-phosphate. ATP + D-Glucose <=> ADP + D-Glucose 6-phosphate (R00299, EC 2.7.1.2). Catalysed by glucokinase: glk (SL003B_3698).
